A KEGG organism pathway
Organism: Citrus sinensis (Valencia orange) (Eukaryotes > Plants > Eudicots > Rue family)
Genes are placed on KEGG's reference pathway by orthology. The organism may not use every step.

## Genes
  112495682: U1 spliceosomal RNA [K14276]
  112497759: U1 spliceosomal RNA [K14276]
  112497770: U1 spliceosomal RNA [K14276]
  112497781: U1 spliceosomal RNA [K14276]
  112497794: U1 spliceosomal RNA [K14276]
  112497806: U1 spliceosomal RNA [K14276]
  112497829: U1 spliceosomal RNA [K14276]
  112498005: U1 spliceosomal RNA [K14276]
  112498392: U1 spliceosomal RNA [K14276]
  112498476: U1 spliceosomal RNA [K14276]
  112499447: U1 spliceosomal RNA [K14276]
  127901541: U1 spliceosomal RNA [K14276]
  112495671: U2 spliceosomal RNA [K14277]
  112495672: U2 spliceosomal RNA [K14277]
  112495693: U2 spliceosomal RNA [K14277]
  112495704: U2 spliceosomal RNA [K14277]
  112495715: U2 spliceosomal RNA [K14277]
  112496389: U2 spliceosomal RNA [K14277]
  112496404: U2 spliceosomal RNA [K14277]
  112496429: U2 spliceosomal RNA [K14277]
  112498436: U2 spliceosomal RNA [K14277]
  112498451: U2 spliceosomal RNA [K14277]
  112498703: U2 spliceosomal RNA [K14277]
  127898971: U2 spliceosomal RNA [K14277]
  112495673: U4 spliceosomal RNA [K14278]
  112496467: U4 spliceosomal RNA [K14278]
  112496469: U4 spliceosomal RNA [K14278]
  112496472: U4 spliceosomal RNA [K14278]
  112498029: U4 spliceosomal RNA [K14278]
  127899009: U4 spliceosomal RNA [K14278]
  112496479: U5 spliceosomal RNA [K14279]
  112496480: U5 spliceosomal RNA [K14279]
  112496598: U5 spliceosomal RNA [K14279]
  112497788: U5 spliceosomal RNA [K14279]
  112499048: U5 spliceosomal RNA [K14279]
  112499059: U5 spliceosomal RNA [K14279]
  112499070: U5 spliceosomal RNA [K14279]
  112499081: U5 spliceosomal RNA [K14279]
  112499092: U5 spliceosomal RNA [K14279]
  112499450: U5 spliceosomal RNA [K14279]
  112499451: U5 spliceosomal RNA [K14279]
  112495833: U6 spliceosomal RNA [K14280]
  112496331: U6 spliceosomal RNA [K14280]
  112497335: U6 spliceosomal RNA [K14280]
  112497392: U6 spliceosomal RNA [K14280]
  112497403: U6 spliceosomal RNA [K14280]
  112497789: U6 spliceosomal RNA [K14280]
  112498040: U6 spliceosomal RNA [K14280]
  112498456: U6 spliceosomal RNA [K14280]
  112498457: U6 spliceosomal RNA [K14280]
  112499103: U6 spliceosomal RNA [K14280]
  112499110: U6 spliceosomal RNA [K14280]
  112499115: U6 spliceosomal RNA [K14280]
  127902849: U6 spliceosomal RNA [K14280]
  127902858: U6 spliceosomal RNA [K14280]
  102615366: splicing factor-like protein 1 [K13095]
  102625244: uncharacterized protein LOC102625244 [K13095]
  102615618: splicing factor U2af small subunit B [K12836]
  102616318: splicing factor U2af small subunit B-like isoform X2 [K12836]
  102631146: splicing factor U2af small subunit B-like [K12836]
  102609244: splicing factor U2af large subunit A isoform X1 [K12837]
  102614681: splicing factor U2af large subunit B isoform X1 [K12837]
  102618278: splicing factor U2af large subunit A isoform X1 [K12837]
  102628811: DEAD-box ATP-dependent RNA helicase 42-like [K12811; EC 5.6.2.7]
  102618350: DEAD-box ATP-dependent RNA helicase 15 [K12812; EC 5.6.2.7]
  102628771: DEAD-box ATP-dependent RNA helicase 21 [K12858; EC 5.6.2.7]
  102617292: DExH-box ATP-dependent RNA helicase DExH12-like [K12854; EC 5.6.2.6]
  102615488: 110 kDa U5 small nuclear ribonucleoprotein component CLO isoform X1 [K12852]
  102615226: pre-mRNA-splicing factor ATP-dependent RNA helicase DEAH1-like [K12813; EC 5.6.2.6]
  102630721: protein MOS2 [K13101]
  102606810: uncharacterized protein LOC102606810 [K28450]
  102627758: uncharacterized protein LOC102627758 [K28527]
  102625079: pre-mRNA-splicing factor ATP-dependent RNA helicase DEAH7 [K12815; EC 5.6.2.6]
  102611505: uncharacterized protein LOC102611505 isoform X1 [K12816]
  102614343: uncharacterized protein LOC102614343 [K12816]
  102611778: uncharacterized protein LOC102611778 [K12817]
  102616591: pre-mRNA-splicing factor SLU7-A [K12819]
  102610569: ATP-dependent RNA helicase DEAH11, chloroplastic-like [K12818; EC 5.6.2.6]
  102615247: pre-mRNA-splicing factor ATP-dependent RNA helicase DEAH10 [K12818; EC 5.6.2.6]
  102618425: probable pre-mRNA-splicing factor ATP-dependent RNA helicase DEAH5 [K12818; EC 5.6.2.6]
  102622684: probable pre-mRNA-splicing factor ATP-dependent RNA helicase DEAH4 isoform X1 [K12818; EC 5.6.2.6]
  102631410: probable pre-mRNA-splicing factor ATP-dependent RNA helicase DEAH5 [K12818; EC 5.6.2.6]
  102614514: probable pre-mRNA-splicing factor ATP-dependent RNA helicase DEAH2 isoform X1 [K12820; EC 5.6.2.6]
  102630807: uncharacterized protein LOC102630807 [K11086]
  102621015: small nuclear ribonucleoprotein SmD1a [K11087]
  102610531: uncharacterized protein LOC102610531 isoform X1 [K11096]
  102629583: uncharacterized protein LOC102629583 isoform X1 [K11096]
  102614429: small nuclear ribonucleoprotein SmD3b [K11088]
  102619789: uncharacterized protein LOC102619789 [K11097]
  102623698: uncharacterized protein LOC102623698 [K11097]
  102609283: probable small nuclear ribonucleoprotein F [K11098]
  102617205: probable small nuclear ribonucleoprotein G [K11099]
  102622406: U1 small nuclear ribonucleoprotein 70 kDa [K11093]
  102610491: U1 small nuclear ribonucleoprotein A [K11091]
  102624033: U1 small nuclear ribonucleoprotein C [K11095]
  102622302: pre-mRNA-processing protein 40A-like isoform X1 [K12821]
  102623196: pre-mRNA-processing protein 40A-like [K12821]
  102609677: RNA-binding motif protein 25 isoform X1 [K12822]
  102608201: DEAD-box ATP-dependent RNA helicase 46 [K12823; EC 5.6.2.7]
  102609234: DEAD-box ATP-dependent RNA helicase 20 isoform X1 [K12823; EC 5.6.2.7]
  102619005: DEAD-box ATP-dependent RNA helicase 20 [K12823; EC 5.6.2.7]
  102622298: ATP-dependent RNA helicase DBP2-like [K12823; EC 5.6.2.7]
  102623779: DEAD-box ATP-dependent RNA helicase 46 [K12823; EC 5.6.2.7]
  102613774: pre-mRNA-processing protein 40C isoform X2 [K12824]
  102612913: transcription initiation factor TFIID subunit 15b [K13098]
  102619436: U2 small nuclear ribonucleoprotein A' [K11092]
  102621915: U2 small nuclear ribonucleoprotein B'' 2 [K11094]
  102619756: probable splicing factor 3A subunit 1 [K12825]
  102607630: uncharacterized protein LOC102607630 [K12826]
  102617436: splicing factor SF3a60 homolog isoform X2 [K12827]
  102613662: uncharacterized protein LOC102613662 [K12828]
  102613606: uncharacterized protein LOC102613606 [K12829]
  102619030: spliceosome-associated protein 130 A [K12830]
  102624787: uncharacterized protein LOC102624787 isoform X1 [K12830]
  102612062: uncharacterized protein LOC102612062 [K12831]
  102619931: uncharacterized protein LOC102619931 [K12831]
  102616163: uncharacterized protein At4g14342 [K12832]
  102626653: uncharacterized protein At4g14342 [K12832]
  102627330: splicing factor 3B subunit 6-like protein [K12833]
  102627702: PHD finger-like domain-containing protein 5A [K12834]
  102609265: DEAD-box ATP-dependent RNA helicase 24 [K12835; EC 5.6.2.7]
  102621258: uncharacterized protein LOC102621258 [K12839]
  102631423: DNA-damage-repair/toleration protein DRT111, chloroplastic [K12840]
  102626420: protein RRC1 isoform X1 [K12842]
  102628439: sm-like protein LSM2 [K12621]
  102612141: sm-like protein LSM3B [K12622]
  102613630: probable U6 snRNA-associated Sm-like protein LSm4 [K12623]
  102620919: probable U6 snRNA-associated Sm-like protein LSm4 isoform X2 [K12623]
  102627562: sm-like protein LSM5 [K12624]
  102615299: sm-like protein LSM36B [K12625]
  102624901: sm-like protein LSM7 [K12626]
  102610236: sm-like protein LSM8 [K12627]
  102614658: protein RDM16 isoform X1 [K12843]
  102616360: U4/U6 small nuclear ribonucleoprotein PRP4-like protein [K12662]
  102609233: peptidyl-prolyl cis-trans isomerase CYP22 [K09567; EC 5.2.1.8]
  102607561: U4/U6 small nuclear ribonucleoprotein Prp31 homolog [K12844]
  107175764: U4/U6 small nuclear ribonucleoprotein Prp31 homolog [K12844]
  102625613: 13 kDa ribonucleoprotein-associated protein [K12845]
  102618482: protein STABILIZED1 [K12855]
  102619923: pre-mRNA-processing-splicing factor 8A [K12856]
  102624666: uncharacterized protein LOC102624666 [K12857]
  102629695: thioredoxin-like protein YLS8 isoform X1 [K12859]
  102612655: uncharacterized protein LOC102612655 [K12846]
  102617640: uncharacterized protein LOC102617640 isoform X1 [K12847]
  102613242: SART-1 family protein DOT2 [K11984]
  102616760: uncharacterized protein LOC102616760 [K12848]
  102608987: pre-mRNA-splicing factor 38 [K12849]
  102623605: pre-mRNA splicing factor SR-like 1 isoform X1 [K12850]
  102630495: pre-mRNA-processing factor 19 homolog 2 [K10599; EC 2.3.2.27]
  102611813: cell division cycle 5-like protein [K12860]
  102608089: pre-mRNA-splicing factor SPF27 homolog isoform X1 [K12861]
  102611423: protein pleiotropic regulatory locus 1 [K12862]
  102616006: uncharacterized protein LOC102616006 [K12863]
  102623455: uncharacterized protein LOC102623455 [K12864]
  102606928: stromal 70 kDa heat shock-related protein, chloroplastic isoform X1 [K03283]
  102609521: heat shock cognate 70 kDa protein 2-like isoform X1 [K03283]
  102615530: heat shock cognate 70 kDa protein [K03283]
  102617514: heat shock 70 kDa protein 1 [K03283]
  102617797: heat shock 70 kDa protein 18-like [K03283]
  102619093: heat shock 70 kDa protein [K03283]
  102625591: heat shock 70 kDa protein 5 [K03283]
  102626809: heat shock 70 kDa protein 1 [K03283]
  112495491: heat shock 70 kDa protein 6, chloroplastic [K03283]
  102616211: uncharacterized protein LOC102616211 [K12865]
  102606884: SNW/SKI-interacting protein [K06063]
  102619720: SNW/SKI-interacting protein A-like [K06063]
  102624825: uncharacterized protein LOC102624825 [K12867]
  102624154: uncharacterized protein LOC102624154 [K12868]
  102630785: uncharacterized protein LOC102630785 [K12868]
  102612583: uncharacterized protein LOC102612583 [K12869]
  102620269: uncharacterized protein LOC102620269 [K12869]
  102627416: uncharacterized protein LOC102627416 [K12870]
  102610797: peptidyl-prolyl cis-trans isomerase CYP18-2 [K12733; EC 5.2.1.8]
  102624120: uncharacterized protein LOC102624120 isoform X2 [K12871]
  102630896: zinc finger CCCH domain-containing protein 40 [K12872]
  102613430: protein BUD31 homolog 2 [K12873]
  102613927: protein BUD31 homolog 2 [K12873]
  102622876: uncharacterized protein LOC102622876 [K12874]
  102619914: uncharacterized protein LOC102619914 [K13106]
  102615951: zinc finger CCCH domain-containing protein 42 isoform X1 [K13107]
  102613644: FHA domain-containing protein DDL isoform X2 [K13108]
  102612499: uncharacterized protein LOC102612499 [K12875]
  102621986: eukaryotic initiation factor 4A-3 [K13025; EC 5.6.2.7]
  102615670: RNA-binding protein Y14 [K12876]
  102624239: protein mago nashi homolog [K12877]
  102612813: THO complex subunit 1 isoform X1 [K12878]
  102612717: THO complex subunit 2 isoform X1 [K12879]
  102626591: THO complex subunit 3 [K12880]
  102611313: THO complex subunit 4A-like isoform X1 [K12881]
  102622377: THO complex subunit 4D isoform X1 [K12881]
  102629336: THO complex subunit 4A [K12881]
  102630056: THO complex subunit 4B-like [K12881]
  102609464: THO complex subunit 5A-like [K13174]
  102619392: THO complex subunit 6 isoform X2 [K13175]
  102624504: THO complex subunit 7B [K13176]
  102628799: nuclear cap-binding protein subunit 1 [K12882]
  102621252: nuclear cap-binding protein subunit 2 [K12883]
  102607748: UBP1-associated protein 2A [K12741]
  102608982: UBP1-associated protein 2C-like [K12741]
  102614751: UBP1-associated protein 2C [K12741]
  102616813: UBP1-associated protein 2B-like isoform X2 [K12741]
  102618321: uncharacterized protein LOC102618321 [K12741]
  102625620: glycine-rich RNA-binding protein 2, mitochondrial [K12741]
  102611169: serine/arginine-rich splicing factor SR34A [K12890]
  102615989: serine/arginine-rich splicing factor SR30-like isoform X4 [K12890]
  102626504: serine/arginine-rich-splicing factor SR34 isoform X1 [K12890]
  102609737: serine/arginine-rich splicing factor SC35 [K12891]
  102613407: serine/arginine-rich splicing factor SC35 [K12891]
  102609625: serine/arginine-rich splicing factor RS31 isoform X1 [K12893]
  102619264: serine/arginine-rich splicing factor RS40 isoform X1 [K12893]
  127898598: serine/arginine-rich splicing factor RS31-like isoform X1 [K12893]
  102606665: serine/arginine-rich splicing factor RSZ21 isoform X2 [K12896]
  102606969: serine/arginine-rich splicing factor RSZ22 [K12896]
  102610618: serine/arginine-rich splicing factor RS2Z33-like isoform X1 [K12896]
  102618370: serine/arginine-rich splicing factor SR45a [K12897]
  102622263: uncharacterized protein LOC102622263 isoform X1 [K12897]
  102613701: serine/arginine-rich SC35-like splicing factor SCL33 [K12900]
  102622414: serine/arginine-rich SC35-like splicing factor SCL28 [K12900]
  102625092: serine/arginine-rich SC35-like splicing factor SCL30 isoform X1 [K12900]
  102626112: serine/arginine-rich SC35-like splicing factor SCL33 isoform X1 [K12900]

The pathway described above: Spliceosome - Citrus sinensis (Valencia orange)
KEGG pathway cit03040
Class: Genetic Information Processing > Transcription
